Predicted complex UHRF1-ZNF622
Organism: Homo sapiens
Complex Portal accession: CPX-13141

Components:
ZNF622 (Cytoplasmic 60S subunit biogenesis factor ZNF622, UniProt Q969S3)
UHRF1 (E3 ubiquitin-protein ligase UHRF1, UniProt Q96T88)

hu.MAP: huMAP3_05629.1
Evidence: machine learning method evidence used in automatic assertion (ECO:0008004)